Organism: Croceicoccus naphthovorans. Proteins placed by automatic annotation (unreviewed entries).

Sub-pathway: thiamine phosphate from 4-amino-2-methyl-5-diphosphomethylpyrimidine and 4-methyl-5-(2-phosphoethyl)-thiazole
Step 1 of 1: thiamine phosphate synthase (EC 2.5.1.3). Genes: thiE (AB433_07875, A0A0G3XHN8)
  2-(2-carboxy-4-methylthiazol-5-yl)ethyl phosphate + 4-amino-2-methyl-5-(diphosphooxymethyl)pyrimidine + 2 H(+) = thiamine phosphate + CO2 + diphosphate [RHEA:47848]
  2-[(2R,5Z)-2-carboxy-4-methylthiazol-5(2H)-ylidene]ethyl phosphate + 4-amino-2-methyl-5-(diphosphooxymethyl)pyrimidine + 2 H(+) = thiamine phosphate + CO2 + diphosphate [RHEA:47844]
  4-methyl-5-(2-phosphooxyethyl)-thiazole + 4-amino-2-methyl-5-(diphosphooxymethyl)pyrimidine + H(+) = thiamine phosphate + diphosphate [RHEA:22328]

Sub-pathway: thiamine diphosphate from thiamine phosphate
Step 1 of 1: thiamine-phosphate kinase (EC 2.7.4.16). Genes: thiL (AB433_03305, A0A0G3XEZ9)
  thiamine phosphate + ATP = thiamine diphosphate + ADP [RHEA:15913]

Not placed at a step:
Member: phosphomethylpyrimidine synthase (EC 4.1.99.17). Genes: thiC (AB433_09210, A0A0G3XIF3)
  5-amino-1-(5-phospho-beta-D-ribosyl)imidazole + S-adenosyl-L-methionine = 4-amino-2-methyl-5-(phosphooxymethyl)pyrimidine + CO + 5'-deoxyadenosine + formate + L-methionine + 3 H(+) [RHEA:24840]
Member: thiazole synthase (EC 2.8.1.10). Genes: thiG (AB433_16115, A0A0G3XK21)
  [ThiS sulfur-carrier protein]-C-terminal-Gly-aminoethanethioate + 2-iminoacetate + 1-deoxy-D-xylulose 5-phosphate = [ThiS sulfur-carrier protein]-C-terminal Gly-Gly + 2-[(2R,5Z)-2-carboxy-4-methylthiazol-5(2H)-ylidene]ethyl phosphate + 2 H2O + H(+) [RHEA:26297]
Other members. Genes: AB433_01385 (A0A0G3XEV8)

Pathway: thiamine diphosphate biosynthesis (cofactor biosynthesis) in Croceicoccus naphthovorans.
